# Peptidoglycan biosynthesis - Wansuia hejianensis
KEGG pathway whj00550
Organism: Wansuia hejianensis (Prokaryotes > Bacteria > Clostridia > Wansuia)
The steps and any description are KEGG's general ones. This genome's genes are matched to them by orthology.
Class: Metabolism > Glycan biosynthesis and metabolism

Reactions:
* UDP-N-acetyl-alpha-D-glucosamine => UDP-N-acetyl-3-(1-carboxyvinyl)-D-glucosamine. Phosphoenolpyruvate + UDP-N-acetyl-alpha-D-glucosamine <=> UDP-N-acetyl-3-(1-carboxyvinyl)-D-glucosamine + Orthophosphate (R00660, EC 2.5.1.7). Catalysed by UDP-N-acetylglucosamine 1-carboxyvinyltransferase: murA (H9Q79_10695), H9Q79_14425.
* UDP-N-acetyl-3-(1-carboxyvinyl)-D-glucosamine => UDP-N-acetylmuramate. UDP-N-acetylmuramate + NAD+ <=> UDP-N-acetyl-3-(1-carboxyvinyl)-D-glucosamine + NADH + H+ (R03191, EC 1.3.1.98). Catalysed by UDP-N-acetylmuramate dehydrogenase: murB (H9Q79_11405).
* UDP-N-acetylmuramate => UDP-N-acetylmuramoyl-L-alanine. ATP + UDP-N-acetylmuramate + L-Alanine <=> ADP + Orthophosphate + UDP-N-acetylmuramoyl-L-alanine (R03193, EC 6.3.2.8). Catalysed by UDP-N-acetylmuramate--alanine ligase: H9Q79_16120.
* UDP-N-acetylmuramoyl-L-alanine => UDP-N-acetylmuramoyl-L-alanyl-D-glutamate. ATP + UDP-N-acetylmuramoyl-L-alanine + D-Glutamate <=> ADP + Orthophosphate + UDP-N-acetylmuramoyl-L-alanyl-D-glutamate (R02783, EC 6.3.2.9). Catalysed by UDP-N-acetylmuramoylalanine--D-glutamate ligase: murD (H9Q79_10705).
* UDP-N-acetylmuramoyl-L-alanyl-D-glutamate => UDP-N-acetylmuramoyl-L-alanyl-gamma-D-glutamyl-L-lysine. ATP + UDP-N-acetylmuramoyl-L-alanyl-D-glutamate + L-Lysine <=> ADP + Orthophosphate + UDP-N-acetylmuramoyl-L-alanyl-gamma-D-glutamyl-L-lysine (R02786, EC 6.3.2.7). Catalysed by UDP-N-acetylmuramoyl-L-alanyl-D-glutamate-L-lysine ligase: murE (H9Q79_08600).
* UDP-N-acetylmuramoyl-L-alanyl-gamma-D-glutamyl-L-lysine + D-Alanyl-D-alanine => UDPMurNAc(oyl-L-Ala-D-gamma-Glu-L-Lys-D-Ala-D-Ala). ATP + UDP-N-acetylmuramoyl-L-alanyl-gamma-D-glutamyl-L-lysine + D-Alanyl-D-alanine <=> ADP + Orthophosphate + UDPMurNAc(oyl-L-Ala-D-gamma-Glu-L-Lys-D-Ala-D-Ala) (R04573, EC 6.3.2.10). Catalysed by UDP-N-acetylmuramoyl-tripeptide--D-alanyl-D-alanine ligase: H9Q79_16330.
* UDPMurNAc(oyl-L-Ala-D-gamma-Glu-L-Lys-D-Ala-D-Ala) + di-trans,poly-cis-Undecaprenyl phosphate => MurAc(oyl-L-Ala-D-gamma-Glu-L-Lys-D-Ala-D-Ala)-diphospho-undecaprenol. UDPMurNAc(oyl-L-Ala-D-gamma-Glu-L-Lys-D-Ala-D-Ala) + di-trans,poly-cis-Undecaprenyl phosphate <=> UMP + MurAc(oyl-L-Ala-D-gamma-Glu-L-Lys-D-Ala-D-Ala)-diphospho-undecaprenol (R05629, EC 2.7.8.13). Catalysed by phospho-N-acetylmuramoyl-pentapeptide-transferase: H9Q79_10710.
* MurAc(oyl-L-Ala-D-gamma-Glu-L-Lys-D-Ala-D-Ala)-diphospho-undecaprenol => Undecaprenyl-diphospho-N-acetylmuramoyl-(N-acetylglucosamine)-L-alanyl-gamma-D-glutamyl-L-lysyl-D-alanyl-D-alanine. MurAc(oyl-L-Ala-D-gamma-Glu-L-Lys-D-Ala-D-Ala)-diphospho-undecaprenol + UDP-N-acetyl-alpha-D-glucosamine <=> Undecaprenyl-diphospho-N-acetylmuramoyl-(N-acetylglucosamine)-L-alanyl-gamma-D-glutamyl-L-lysyl-D-alanyl-D-alanine + UDP (R05662, EC 2.4.1.227). Catalysed by UDP-N-acetylglucosamine--N-acetylmuramyl-(pentapeptide) pyrophosphoryl-undecaprenol N-acetylglucosamine transferase: H9Q79_13140.
* UDP-N-acetylmuramoyl-L-alanyl-D-glutamate => UDP-N-acetylmuramoyl-L-alanyl-gamma-D-glutamyl-meso-2,6-diaminopimelate. ATP + UDP-N-acetylmuramoyl-L-alanyl-D-glutamate + meso-2,6-Diaminoheptanedioate <=> ADP + Orthophosphate + UDP-N-acetylmuramoyl-L-alanyl-gamma-D-glutamyl-meso-2,6-diaminopimelate (R02788, EC 6.3.2.13). Catalysed by UDP-N-acetylmuramoyl-L-alanyl-D-glutamate--2,6-diaminopimelate ligase: H9Q79_09650, H9Q79_10815.
* UDP-N-acetylmuramoyl-L-alanyl-gamma-D-glutamyl-meso-2,6-diaminopimelate + D-Alanyl-D-alanine => UDP-N-acetylmuramoyl-L-alanyl-D-glutamyl-6-carboxy-L-lysyl-D-alanyl-D-alanine. ATP + UDP-N-acetylmuramoyl-L-alanyl-gamma-D-glutamyl-meso-2,6-diaminopimelate + D-Alanyl-D-alanine <=> ADP + Orthophosphate + UDP-N-acetylmuramoyl-L-alanyl-D-glutamyl-6-carboxy-L-lysyl-D-alanyl-D-alanine (R04617, EC 6.3.2.10). Catalysed by UDP-N-acetylmuramoyl-tripeptide--D-alanyl-D-alanine ligase: H9Q79_16330.
* UDP-N-acetylmuramoyl-L-alanyl-D-glutamyl-6-carboxy-L-lysyl-D-alanyl-D-alanine + di-trans,poly-cis-Undecaprenyl phosphate => Undecaprenyl-diphospho-N-acetylmuramoyl-L-alanyl-D-glutamyl-meso-2,6-diaminopimeloyl-D-alanyl-D-alanine. UDP-N-acetylmuramoyl-L-alanyl-D-glutamyl-6-carboxy-L-lysyl-D-alanyl-D-alanine + di-trans,poly-cis-Undecaprenyl phosphate <=> UMP + Undecaprenyl-diphospho-N-acetylmuramoyl-L-alanyl-D-glutamyl-meso-2,6-diaminopimeloyl-D-alanyl-D-alanine (R05630, EC 2.7.8.13). Catalysed by phospho-N-acetylmuramoyl-pentapeptide-transferase: H9Q79_10710.
* Undecaprenyl-diphospho-N-acetylmuramoyl-L-alanyl-D-glutamyl-meso-2,6-diaminopimeloyl-D-alanyl-D-alanine => Undecaprenyl-diphospho-N-acetylmuramoyl-(N-acetylglucosamine)-L-alanyl-D-glutamyl-meso-2,6-diaminopimeloyl-D-alanyl-D-alanine. Undecaprenyl-diphospho-N-acetylmuramoyl-L-alanyl-D-glutamyl-meso-2,6-diaminopimeloyl-D-alanyl-D-alanine + UDP-N-acetyl-alpha-D-glucosamine <=> Undecaprenyl-diphospho-N-acetylmuramoyl-(N-acetylglucosamine)-L-alanyl-D-glutamyl-meso-2,6-diaminopimeloyl-D-alanyl-D-alanine + UDP (R05032, EC 2.4.1.227). Catalysed by UDP-N-acetylglucosamine--N-acetylmuramyl-(pentapeptide) pyrophosphoryl-undecaprenol N-acetylglucosamine transferase: H9Q79_13140.
* UDP-N-acetyl-3-(1-carboxyvinyl)-D-glucosamine => UDP-N-acetylmuramate. UDP-N-acetylmuramate + NADP+ <=> UDP-N-acetyl-3-(1-carboxyvinyl)-D-glucosamine + NADPH + H+ (R03192, EC 1.3.1.98). Catalysed by UDP-N-acetylmuramate dehydrogenase: murB.
* D-Alanine <=> D-Alanyl-D-alanine. ATP + 2 D-Alanine <=> ADP + Orthophosphate + D-Alanyl-D-alanine (R01150, EC 6.3.2.4). Catalysed by D-alanine-D-alanine ligase: H9Q79_16325.
* trans,trans-Farnesyl diphosphate => di-trans,poly-cis-Undecaprenyl diphosphate. trans,trans-Farnesyl diphosphate + 8 Isopentenyl diphosphate <=> di-trans,poly-cis-Undecaprenyl diphosphate + 8 Diphosphate (R06447, EC 2.5.1.31). Catalysed by undecaprenyl diphosphate synthase: uppS (H9Q79_05535).
* di-trans,poly-cis-Undecaprenyl diphosphate => di-trans,poly-cis-Undecaprenyl phosphate. di-trans,poly-cis-Undecaprenyl diphosphate + H2O <=> di-trans,poly-cis-Undecaprenyl phosphate + Orthophosphate (R05627, EC 3.6.1.27). Catalysed by undecaprenyl-diphosphatase: H9Q79_04400, H9Q79_06575.

Other genes on the map:
* H9Q79_10105: penicillin-binding protein [K05366; EC 2.4.99.28, 3.4.16.4]
* H9Q79_02340: cell division protein FtsW [K03588; EC 2.4.99.28]
* H9Q79_10700: cell division protein FtsW [K03588; EC 2.4.99.28]
* H9Q79_04595: rod shape-determining protein RodA [K05837; EC 2.4.99.28]
* H9Q79_04580: peptidase [K05515; EC 3.4.16.4]
* H9Q79_10715: peptidoglycan glycosyltransferase [K08384]
* H9Q79_10720: cell division protein FtsI [K08384]
* H9Q79_00695: D-alanyl-D-alanine carboxypeptidase [K07258; EC 3.4.16.4]
* H9Q79_04110: D-alanyl-D-alanine carboxypeptidase [K07258; EC 3.4.16.4]
* H9Q79_04160: D-alanyl-D-alanine carboxypeptidase [K07258; EC 3.4.16.4]
* H9Q79_04605: D-alanyl-D-alanine carboxypeptidase [K07258; EC 3.4.16.4]
* H9Q79_08385: D-alanyl-D-alanine carboxypeptidase [K07258; EC 3.4.16.4]
* H9Q79_14115: D-alanyl-D-alanine carboxypeptidase [K07258; EC 3.4.16.4]
* H9Q79_12320: M15 family metallopeptidase [K07260; EC 3.4.17.14]
* H9Q79_01755: D-alanyl-D-alanine carboxypeptidase family protein [K18866; EC 3.4.13.22, 3.4.17.14]
